Pathway: Lysine biosynthesis - Actinoallomurus sp. NBC_01490
KEGG pathway actq00300
Organism: Actinoallomurus sp. NBC_01490 (Prokaryotes > Bacteria > Actinomycetota > Actinoallomurus)
Projected from a reference pathway through KEGG orthologs, so not all of it need apply to this organism.
Class: Metabolism > Amino acid metabolism

Lysine biosynthesis, succinyl-DAP pathway, aspartate => lysine (module M00016, complete in this genome):
(1) L-Aspartate => 4-Phospho-L-aspartate. ATP + L-Aspartate <=> ADP + 4-Phospho-L-aspartate (R00480, EC 2.7.2.4). Catalysed by aspartate kinase: OG417_01240.
(2) 4-Phospho-L-aspartate => L-Aspartate 4-semialdehyde. L-Aspartate 4-semialdehyde + Orthophosphate + NADP+ <=> 4-Phospho-L-aspartate + NADPH + H+ (R02291, EC 1.2.1.11). Catalysed by aspartate-semialdehyde dehydrogenase: OG417_01235, OG417_47925.
(3) L-Aspartate 4-semialdehyde => (2S,4S)-4-Hydroxy-2,3,4,5-tetrahydrodipicolinate. L-Aspartate 4-semialdehyde + Pyruvate <=> (2S,4S)-4-Hydroxy-2,3,4,5-tetrahydrodipicolinate + H2O (R10147, EC 4.3.3.7). Catalysed by 4-hydroxy-tetrahydrodipicolinate synthase: dapA (OG417_17740), OG417_33685, dapA (OG417_38290), OG417_48700.
(4) (2S,4S)-4-Hydroxy-2,3,4,5-tetrahydrodipicolinate => 2,3,4,5-Tetrahydrodipicolinate. 2,3,4,5-Tetrahydrodipicolinate + NAD+ + H2O <=> (2S,4S)-4-Hydroxy-2,3,4,5-tetrahydrodipicolinate + NADH + H+ (R04198, EC 1.17.1.8). Catalysed by 4-hydroxy-tetrahydrodipicolinate reductase: dapB (OG417_17620), OG417_38295. Alternatively: 2,3,4,5-Tetrahydrodipicolinate + NADP+ + H2O <=> (2S,4S)-4-Hydroxy-2,3,4,5-tetrahydrodipicolinate + NADPH + H+ (R04199, EC 1.17.1.8). Catalysed by 4-hydroxy-tetrahydrodipicolinate reductase: dapB, OG417_38295.
(5) 2,3,4,5-Tetrahydrodipicolinate => N-Succinyl-2-L-amino-6-oxoheptanedioate. Succinyl-CoA + 2,3,4,5-Tetrahydrodipicolinate + H2O <=> CoA + N-Succinyl-2-L-amino-6-oxoheptanedioate (R04365, EC 2.3.1.117). Catalysed by 2,3,4,5-tetrahydropyridine-2,6-dicarboxylate N-succinyltransferase: OG417_42645.
(6) N-Succinyl-2-L-amino-6-oxoheptanedioate <=> N-Succinyl-LL-2,6-diaminoheptanedioate. N-Succinyl-LL-2,6-diaminoheptanedioate + 2-Oxoglutarate <=> N-Succinyl-2-L-amino-6-oxoheptanedioate + L-Glutamate (R04475, EC 2.6.1.17). Catalysed by acetylornithine/N-succinyldiaminopimelate aminotransferase: OG417_27115; N-succinyldiaminopimelate aminotransferase: OG417_20280.
(7) N-Succinyl-LL-2,6-diaminoheptanedioate => LL-2,6-Diaminoheptanedioate. N-Succinyl-LL-2,6-diaminoheptanedioate + H2O <=> Succinate + LL-2,6-Diaminoheptanedioate (R02734, EC 3.5.1.18). Catalysed by succinyl-diaminopimelate desuccinylase: OG417_38250, dapE (OG417_42625).
(8) LL-2,6-Diaminoheptanedioate <=> meso-2,6-Diaminoheptanedioate (R02735, EC 5.1.1.7). Catalysed by diaminopimelate epimerase: dapF (OG417_17945).
(9) meso-2,6-Diaminoheptanedioate => L-Lysine. meso-2,6-Diaminoheptanedioate <=> L-Lysine + CO2 (R00451, EC 4.1.1.20). Catalysed by diaminopimelate decarboxylase: lysA (OG417_08715), lysA (OG417_09525), OG417_42330.

Further reactions:
  meso-2,6-Diaminoheptanedioate => UDP-N-acetylmuramoyl-L-alanyl-gamma-D-glutamyl-meso-2,6-diaminopimelate. ATP + UDP-N-acetylmuramoyl-L-alanyl-D-glutamate + meso-2,6-Diaminoheptanedioate <=> ADP + Orthophosphate + UDP-N-acetylmuramoyl-L-alanyl-gamma-D-glutamyl-meso-2,6-diaminopimelate (R02788, EC 6.3.2.13). Catalysed by UDP-N-acetylmuramoyl-L-alanyl-D-glutamate--2,6-diaminopimelate ligase: OG417_20415.
  UDP-N-acetylmuramoyl-L-alanyl-gamma-D-glutamyl-meso-2,6-diaminopimelate => UDP-N-acetylmuramoyl-L-alanyl-D-glutamyl-6-carboxy-L-lysyl-D-alanyl-D-alanine. ATP + UDP-N-acetylmuramoyl-L-alanyl-gamma-D-glutamyl-meso-2,6-diaminopimelate + D-Alanyl-D-alanine <=> ADP + Orthophosphate + UDP-N-acetylmuramoyl-L-alanyl-D-glutamyl-6-carboxy-L-lysyl-D-alanyl-D-alanine (R04617, EC 6.3.2.10). Catalysed by UDP-N-acetylmuramoyl-tripeptide--D-alanyl-D-alanine ligase: OG417_20420, OG417_48860.
  L-Homoserine <=> L-Aspartate 4-semialdehyde. L-Homoserine + NAD+ <=> L-Aspartate 4-semialdehyde + NADH + H+ (R01773, EC 1.1.1.3). Catalysed by homoserine dehydrogenase: OG417_09530.
  L-Homoserine <=> L-Aspartate 4-semialdehyde. L-Homoserine + NADP+ <=> L-Aspartate 4-semialdehyde + NADPH + H+ (R01775, EC 1.1.1.3). Catalysed by homoserine dehydrogenase: OG417_09530.

Compounds on the reference map, across all species:
Acetyl-CoA; 2-Oxoglutarate; L-Lysine; L-Aspartate; L-Homoserine; 2-Oxoadipate; L-Aspartate 4-semialdehyde; N6-(L-1,3-Dicarboxypropyl)-L-lysine; LL-2,6-Diaminoheptanedioate; meso-2,6-Diaminoheptanedioate; L-2-Aminoadipate; (R)-2-Hydroxybutane-1,2,4-tricarboxylate; 4-Phospho-L-aspartate; L-2-Amino-6-oxoheptanedioate; 2,3,4,5-Tetrahydrodipicolinate; (Z)-But-1-ene-1,2,4-tricarboxylate; L-2-Aminoadipate 6-semialdehyde; N6-Acetyl-LL-2,6-diaminoheptanedioate; N-Succinyl-LL-2,6-diaminoheptanedioate; N-Succinyl-2-L-amino-6-oxoheptanedioate; UDP-N-acetylmuramoyl-L-alanyl-gamma-D-glutamyl-meso-2,6-diaminopimelate; UDP-N-acetylmuramoyl-L-alanyl-D-glutamyl-6-carboxy-L-lysyl-D-alanyl-D-alanine; alpha-Aminoadipoyl-S-acyl enzyme; N-Acetyl-L-2-amino-6-oxopimelate; L-2-Aminoadipate adenylate; Homoisocitrate; L-Pyrrolysine; LysW-gamma-L-alpha-aminoadipate; LysW-gamma-L-alpha-aminoadipyl 6-phosphate; LysW-gamma-L-alpha-aminoadipate 6-semialdehyde; LysW-gamma-L-lysine; (2S,4S)-4-Hydroxy-2,3,4,5-tetrahydrodipicolinate; (2R,3R)-3-Methylornithine; (2R,3R)-3-Methylornithinyl-N6-lysine; (2R,3R)-3-Methylglutamyl-5-semialdehyde-N6-lysine

Modules complete in this genome:
  Lysine biosynthesis, succinyl-DAP pathway, aspartate => lysine (M00016)

Related pathways:
  Glycolysis / Gluconeogenesis; Citrate cycle (TCA cycle); Alanine, aspartate and glutamate metabolism; Glycine, serine and threonine metabolism; Lysine degradation; Peptidoglycan biosynthesis; Pyruvate metabolism
